Organism: Anopheles dirus. Proteins placed by automatic annotation (unreviewed entries).

Member: ribonucleoside-diphosphate reductase (EC 1.17.4.1). Genes: ADIR003974 (A0A182N8K0)
  a 2'-deoxyribonucleoside 5'-diphosphate + [thioredoxin]-disulfide + H2O = a ribonucleoside 5'-diphosphate + [thioredoxin]-dithiol [RHEA:23252]

Pathway: DNA replication (genetic information processing) in Anopheles dirus.
